UMP biosynthesis via de novo pathway in Methanococcus maripaludis S2

Class: Pyrimidine metabolism. Proteins placed by automatic annotation (unreviewed entries).

Sub-pathway: (S)-dihydroorotate from bicarbonate
Step 1 of 3: carbamoyl-phosphate synthase (glutamine-hydrolyzing) (EC 6.3.5.5); carbamoyl-phosphate synthase (ammonia) (EC 6.3.4.16). Genes: carB (MMP1013, Q6LYH8)
  hydrogencarbonate + L-glutamine + 2 ATP + H2O = carbamoyl phosphate + L-glutamate + 2 ADP + phosphate + 2 H(+) [RHEA:18633]
  hydrogencarbonate + NH4(+) + 2 ATP = carbamoyl phosphate + 2 ADP + phosphate + 2 H(+) [RHEA:18029]
Step 3 of 3: dihydroorotase (EC 3.5.2.3). Genes: pyrC (MMP1009, Q6LYI2)
  (S)-dihydroorotate + H2O = N-carbamoyl-L-aspartate + H(+) [RHEA:24296]

Not placed at a step:
Member. Genes: pyrD (MMP0439, Q6M033)
  (S)-dihydroorotate + A = orotate + AH2 [RHEA:18073]
Other members. Genes: pyrK (MMP0919, Q6LYR9)
